S-adenosyl-L-methionine biosynthesis in Caminicella sporogenes DSM 14501

Class: Amino-acid biosynthesis. Proteins placed by automatic annotation (unreviewed entries).

Sub-pathway: S-adenosyl-L-methionine from L-methionine
Step 1 of 1: methionine adenosyltransferase (EC 2.5.1.6). Genes: metK (SAMN02745883_02156, A0A1M6SVQ6)
  L-methionine + ATP + H2O = S-adenosyl-L-methionine + phosphate + diphosphate [RHEA:21080]
